Pantothenate and CoA biosynthesis - Malassezia vespertilionis
KEGG pathway mves00770
Organism: Malassezia vespertilionis (Eukaryotes > Fungi > Basidiomycetes > Malasseziomycetes)
Genes are placed on KEGG's reference pathway by orthology. The organism may not use every step.
Only part of this genome's gene assignments is listed here.
Class: Metabolism > Metabolism of cofactors and vitamins

[Reactions]
* 2-Dehydropantoate <=> (R)-Pantoate. (R)-Pantoate + NADP+ <=> 2-Dehydropantoate + NADPH + H+ (R02472, EC 1.1.1.169). Catalysed by 2-dehydropantoate 2-reductase: MVES1_002862 (80902369).
* (R)-4'-Phosphopantothenoyl-L-cysteine => Pantetheine 4'-phosphate. (R)-4'-Phosphopantothenoyl-L-cysteine <=> Pantetheine 4'-phosphate + CO2 (R03269, EC 4.1.1.36). Catalysed by phosphopantothenoylcysteine decarboxylase: MVES1_003758 (80903269).
* (R)-Pantoate + beta-Alanine => Pantothenate. ATP + (R)-Pantoate + beta-Alanine <=> AMP + Diphosphate + Pantothenate (R02473, EC 6.3.2.1). Catalysed by pantoate--beta-alanine ligase: pan6 (80902681).
* Pantothenate => D-4'-Phosphopantothenate. ATP + Pantothenate <=> ADP + D-4'-Phosphopantothenate (R03018, EC 2.7.1.33). Catalysed by type II pantothenate kinase: MVES1_002143 (80901650).
* Pyruvate => (S)-2-Acetolactate. (S)-2-Acetolactate + CO2 <=> 2 Pyruvate (R00226, EC 2.2.1.6). Catalysed by acetolactate synthase I/III small subunit: ILV6 (80899632).
* Pantetheine => Pantetheine 4'-phosphate. ATP + Pantetheine <=> ADP + Pantetheine 4'-phosphate (R02971, EC 2.7.1.33). Catalysed by type II pantothenate kinase: MVES1_002143.
* N-((R)-Pantothenoyl)-L-cysteine => (R)-4'-Phosphopantothenoyl-L-cysteine. ATP + N-((R)-Pantothenoyl)-L-cysteine <=> ADP + (R)-4'-Phosphopantothenoyl-L-cysteine (R04391, EC 2.7.1.33). Catalysed by type II pantothenate kinase: MVES1_002143.
